Aminoacyl-tRNA biosynthesis - Clostridium tetani 12124569
KEGG pathway ctet00970
Organism: Clostridium tetani 12124569 (Prokaryotes > Bacteria > Clostridia > Clostridium)
Projected from a reference pathway through KEGG orthologs, so not all of it need apply to this organism.
Class: Genetic Information Processing > Translation

## Reactions
  L-Tyrosine => L-Tyrosyl-tRNA(Tyr). ATP + L-Tyrosine + tRNA(Tyr) <=> AMP + Diphosphate + L-Tyrosyl-tRNA(Tyr) (R02918, EC 6.1.1.1). Catalysed by tyrosyl-tRNA synthetase: BN906_02682.
  L-Alanine => L-Alanyl-tRNA. ATP + L-Alanine + tRNA(Ala) <=> AMP + Diphosphate + L-Alanyl-tRNA (R03038, EC 6.1.1.7). Catalysed by alanyl-tRNA synthetase: alaS (BN906_01117).
  L-Arginine => L-Arginyl-tRNA(Arg). ATP + L-Arginine + tRNA(Arg) <=> AMP + Diphosphate + L-Arginyl-tRNA(Arg) (R03646, EC 6.1.1.19). Catalysed by arginyl-tRNA synthetase: argS (BN906_01027).
  L-Asparagine => L-Asparaginyl-tRNA(Asn). ATP + L-Asparagine + tRNA(Asn) <=> AMP + Diphosphate + L-Asparaginyl-tRNA(Asn) (R03648, EC 6.1.1.22). Catalysed by asparaginyl-tRNA synthetase: asnC_1 (BN906_00123).
  L-Asparaginyl-tRNA(Asn) => L-Aspartyl-tRNA(Asn). L-Asparaginyl-tRNA(Asn) + L-Glutamate + Orthophosphate + ADP <=> L-Aspartyl-tRNA(Asn) + L-Glutamine + ATP + H2O (R04212, EC 6.3.5.6). Catalysed by aspartyl-tRNA(Asn)/glutamyl-tRNA(Gln) amidotransferase subunit A: gatA (BN906_02614); aspartyl-tRNA(Asn)/glutamyl-tRNA(Gln) amidotransferase subunit B: gatB (BN906_02613); aspartyl-tRNA(Asn)/glutamyl-tRNA(Gln) amidotransferase subunit C: gatC (BN906_02615).
  L-Cysteine => L-Cysteinyl-tRNA(Cys). ATP + L-Cysteine + tRNA(Cys) <=> AMP + Diphosphate + L-Cysteinyl-tRNA(Cys) (R03650, EC 6.1.1.16). Catalysed by cysteinyl-tRNA synthetase: cysS (BN906_02880).
  Glutaminyl-tRNA => L-Glutamyl-tRNA(Gln). Glutaminyl-tRNA + L-Glutamate + Orthophosphate + ADP <=> L-Glutamyl-tRNA(Gln) + L-Glutamine + ATP + H2O (R03905, EC 6.3.5.7). Catalysed by aspartyl-tRNA(Asn)/glutamyl-tRNA(Gln) amidotransferase subunit A: gatA; aspartyl-tRNA(Asn)/glutamyl-tRNA(Gln) amidotransferase subunit B: gatB; aspartyl-tRNA(Asn)/glutamyl-tRNA(Gln) amidotransferase subunit C: gatC.
  Glycine => Glycyl-tRNA(Gly). ATP + Glycine + tRNA(Gly) <=> AMP + Diphosphate + Glycyl-tRNA(Gly) (R03654, EC 6.1.1.14). Catalysed by glycyl-tRNA synthetase: BN906_00205.
  L-Histidine => L-Histidyl-tRNA(His). ATP + L-Histidine + tRNA(His) <=> AMP + Diphosphate + L-Histidyl-tRNA(His) (R03655, EC 6.1.1.21). Catalysed by histidyl-tRNA synthetase: hisS (BN906_02151).
  L-Isoleucine => L-Isoleucyl-tRNA(Ile). ATP + L-Isoleucine + tRNA(Ile) <=> AMP + Diphosphate + L-Isoleucyl-tRNA(Ile) (R03656, EC 6.1.1.5). Catalysed by isoleucyl-tRNA synthetase: ileS (BN906_00268).
  L-Leucine => L-Leucyl-tRNA. ATP + L-Leucine + tRNA(Leu) <=> AMP + Diphosphate + L-Leucyl-tRNA (R03657, EC 6.1.1.4). Catalysed by leucyl-tRNA synthetase: leuS (BN906_00356).
  L-Lysine => L-Lysyl-tRNA. ATP + L-Lysine + tRNA(Lys) <=> AMP + Diphosphate + L-Lysyl-tRNA (R03658, EC 6.1.1.6). Catalysed by lysyl-tRNA synthetase, class II: lysS (BN906_00202).
  L-Methionine => L-Methionyl-tRNA. ATP + L-Methionine + tRNA(Met) <=> AMP + Diphosphate + L-Methionyl-tRNA (R03659, EC 6.1.1.10). Catalysed by methionyl-tRNA synthetase: metG (BN906_00247).
  L-Methionyl-tRNA + 10-Formyltetrahydrofolate <=> Tetrahydrofolate + N-Formylmethionyl-tRNA (R03940, EC 2.1.2.9). Catalysed by methionyl-tRNA formyltransferase: fmt (BN906_01309), BN906_01851.
  L-Phenylalanine => L-Phenylalanyl-tRNA(Phe). ATP + L-Phenylalanine + tRNA(Phe) <=> AMP + Diphosphate + L-Phenylalanyl-tRNA(Phe) (R03660, EC 6.1.1.20). Catalysed by phenylalanyl-tRNA synthetase alpha chain: pheS (BN906_02478); phenylalanyl-tRNA synthetase beta chain: pheT (BN906_02477).
  L-Proline => L-Prolyl-tRNA(Pro). ATP + L-Proline + tRNA(Pro) <=> AMP + Diphosphate + L-Prolyl-tRNA(Pro) (R03661, EC 6.1.1.15). Catalysed by prolyl-tRNA synthetase: BN906_02882.
  L-Serine => L-Seryl-tRNA(Ser). ATP + L-Serine + tRNA(Ser) <=> AMP + Diphosphate + L-Seryl-tRNA(Ser) (R03662, EC 6.1.1.11). Catalysed by seryl-tRNA synthetase: BN906_00042.
  L-Threonine => L-Threonyl-tRNA(Thr). ATP + L-Threonine + tRNA(Thr) <=> AMP + Diphosphate + L-Threonyl-tRNA(Thr) (R03663, EC 6.1.1.3). Catalysed by threonyl-tRNA synthetase: thrS (BN906_02491).
  L-Tryptophan => L-Tryptophanyl-tRNA(Trp). ATP + L-Tryptophan + tRNA(Trp) <=> AMP + Diphosphate + L-Tryptophanyl-tRNA(Trp) (R03664, EC 6.1.1.2). Catalysed by tryptophanyl-tRNA synthetase: BN906_02691.
  L-Valine => L-Valyl-tRNA(Val). ATP + L-Valine + tRNA(Val) <=> AMP + Diphosphate + L-Valyl-tRNA(Val) (R03665, EC 6.1.1.9). Catalysed by valyl-tRNA synthetase: valS (BN906_02514).
  L-Aspartate => L-Aspartyl-tRNA(Asp). tRNA(Asp) + L-Aspartate + ATP <=> L-Aspartyl-tRNA(Asp) + Diphosphate + AMP (R05577, EC 6.1.1.12). Catalysed by aspartyl-tRNA synthetase: aspS (BN906_02381).
  L-Glutamate => L-Glutamyl-tRNA(Glu). tRNA(Glu) + L-Glutamate + ATP <=> L-Glutamyl-tRNA(Glu) + Diphosphate + AMP (R05578, EC 6.1.1.17). Catalysed by glutamyl-tRNA synthetase: gltX (BN906_01039).
  L-Serine => L-Seryl-tRNA(Sec). ATP + L-Serine + tRNA(Sec) <=> AMP + Diphosphate + L-Seryl-tRNA(Sec) (R08218, EC 6.1.1.11). Catalysed by seryl-tRNA synthetase: BN906_00042.

## Other genes on the map
  BN906_00051: tRNA-Ala [K14218]
  BN906_00569: tRNA-Ala [K14218]
  BN906_02901: tRNA-Ala [K14218]
  BN906_00036: tRNA-Arg [K14219]
  BN906_00039: tRNA-Arg [K14219]
  BN906_02598: tRNA-Arg [K14219]
  BN906_02605: tRNA-Arg [K14219]
  BN906_00203: tRNA-Asn [K14220]
  BN906_00572: tRNA-Asn [K14220]
  BN906_00101: tRNA-Asp [K14221]
  BN906_00213: tRNA-Cys [K14222]
  BN906_02496: tRNA-Cys [K14222]
  BN906_00358: tRNA-Gln [K14223]
  BN906_02603: tRNA-Gln [K14223]
  BN906_00099: tRNA-Glu [K14224]
  BN906_00724: tRNA-Glu [K14224]
  BN906_02497: tRNA-Gly [K14225]
  BN906_02599: tRNA-Gly [K14225]
  BN906_02600: tRNA-Gly [K14225]
  BN906_02606: tRNA-Gly [K14225]
  BN906_02604: tRNA-His [K14226]
  BN906_00570: tRNA-Ile [K14227]
  BN906_02900: tRNA-Ile [K14227]
  BN906_02905: tRNA-Ile [K14227]
  BN906_00187: tRNA-Leu [K14228]
  BN906_00190: tRNA-Leu [K14228]
  BN906_02305: tRNA-Leu [K14228]
  BN906_02312: tRNA-Leu [K14228]
  BN906_02601: tRNA-Leu [K14228]
  BN906_00005: tRNA-Lys [K14229]
  BN906_02602: tRNA-Lys [K14229]
  BN906_00052: tRNA-Met [K14230]
  BN906_00188: tRNA-Met [K14230]
  BN906_00189: tRNA-Met [K14230]
  BN906_00191: tRNA-Met [K14230]
  BN906_02902: tRNA-Met [K14230]
  BN906_00210: tRNA-Phe [K14231]
  BN906_02498: tRNA-Phe [K14231]
  BN906_01220: tRNA-Pro [K14232]
  BN906_02607: tRNA-Pro [K14232]
  BN906_00031: tRNA-Ser [K14233]
  BN906_00034: tRNA-Ser [K14233]
  BN906_00040: tRNA-Ser [K14233]
  BN906_00041: tRNA-Ser [K14233]
  BN906_00102: tRNA-Thr [K14234]
  BN906_00334: tRNA-Thr [K14234]
  BN906_00336: tRNA-Thr [K14234]
  BN906_02874: tRNA-Thr [K14234]
  BN906_02675: tRNA-Trp [K14235]
  BN906_00335: tRNA-Tyr [K14236]
  BN906_00337: tRNA-Tyr [K14236]
  BN906_00100: tRNA-Val [K14237]
